CETN3: predicted functional interactions
Reactome functional interaction network. Organism: Homo sapiens.

- CETN3 has a predicted functional interaction (classifier score) with CETN1 (0.96), CETN2 (0.93), EFCAB11 (0.92), ENY2 (0.89), HAUS7 (0.91), MCM3AP (0.89), PCM1 (0.89).